EMBL GEMs Herbaspirillum frisingense AA6: Transport, extracellular
Organism: Herbaspirillum frisingense AA6
34 reactions and 18 genes.
The model file names no subsystems; reactions are grouped by the subsystem or pathway that their identifiers have in BiGG, VMH, KEGG or MetaCyc, so a group may be only a fragment of its pathway.

1. 4 aminobutyrate reversible transport in via proton symport
   4-Aminobutanoate [extracellular space] + H+ [extracellular space] ⇌ 4-Aminobutanoate [cytosol] + H+ [cytosol]
   Genes: WP_079218973.1

2. Acetaldehyde reversible transport
   Acetaldehyde [extracellular space] ⇌ Acetaldehyde [cytosol]
   Genes: none (spontaneous)

3. 2 oxoglutarate reversible transport via symport
   2-Oxoglutarate [extracellular space] + H+ [extracellular space] ⇌ 2-Oxoglutarate [cytosol] + H+ [cytosol]
   Genes: WP_079216602.1 or WP_079218819.1

4. L arganine reversible transport via proton symport
   L-Arginine [extracellular space] + H+ [extracellular space] → L-Arginine [cytosol] + H+ [cytosol]
   Genes: WP_079218973.1

5. Aspartate transport via proton symport (2 H)
   L-Aspartate [extracellular space] + 2 H+ [extracellular space] → L-Aspartate [cytosol] + 2 H+ [cytosol]
   Genes: WP_079214751.1

6. Benzoate transport (diffusion)
   Benzoate [extracellular space] ⇌ Benzoate [cytosol]
   Genes: none (spontaneous)

7. Lysine/Cadaverine antiporter
   1,5-Diaminopentane [cytosol] + H+ [extracellular space] + L-Lysine [extracellular space] → H+ [cytosol] + L-Lysine [cytosol] + 1,5-Diaminopentane [extracellular space]

8. CO2 transporter via diffusion
   CO2 [extracellular space] ⇌ CO2 [cytosol]
   Genes: none (spontaneous)

9. D lactate transport via proton symport
   H+ [extracellular space] + D-Lactate [extracellular space] ⇌ H+ [cytosol] + D-Lactate [cytosol]
   Genes: WP_079216217.1

10. Fumarate transport via proton symport (2 H)
   Fumarate [extracellular space] + 2 H+ [extracellular space] → Fumarate [cytosol] + 2 H+ [cytosol]
   Genes: WP_079214751.1

11. D-glucose transport in via proton symport
   D-Glucose [extracellular space] + H+ [extracellular space] → D-Glucose [cytosol] + H+ [cytosol]
   Genes: WP_079214739.1

12. Glycolate transport via proton symport, reversible
   Glycolate [extracellular space] + H+ [extracellular space] ⇌ Glycolate [cytosol] + H+ [cytosol]
   Genes: WP_079216217.1

13. Glycine reversible transport via proton symport
   Glycine [extracellular space] + H+ [extracellular space] ⇌ Glycine [cytosol] + H+ [cytosol]
   Genes: WP_079218973.1

14. Guanine transport
   Guanine [extracellular space] ⇌ Guanine [cytosol]

15. H2O transport via diffusion
   H2O [extracellular space] ⇌ H2O [cytosol]
   Genes: none (spontaneous)

16. H2St
   Hydrogen sulfide [extracellular space] ⇌ Hydrogen sulfide [cytosol]
   Genes: none (spontaneous)

17. Potassium reversible transport  via proton symport
   H+ [extracellular space] + Potassium [extracellular space] → H+ [cytosol] + Potassium [cytosol]
   Genes: WP_079214915.1 or WP_079218688.1

18. Lactose transport via proton symport
   H+ [extracellular space] + Lactose [extracellular space] ⇌ H+ [cytosol] + Lactose [cytosol]

19. L lactate reversible transport via proton symport
   H+ [extracellular space] + L-Lactate [extracellular space] ⇌ H+ [cytosol] + L-Lactate [cytosol]
   Genes: WP_079216217.1 or WP_079217176.1

20. Malate transport via proton symport (2 H)
   2 H+ [extracellular space] + L-Malate [extracellular space] → 2 H+ [cytosol] + L-Malate [cytosol]
   Genes: WP_079214751.1

21. Sodium proton antiporter  HNA is 11
   Sodium [cytosol] + H+ [extracellular space] → H+ [cytosol] + Sodium [extracellular space]
   Genes: WP_079215749.1

22. Ammonia reversible transport
   Ammonium [extracellular space] ⇌ Ammonium [cytosol]
   Genes: WP_079217301.1 (can also be spontaneous)

23. NO transport (diffusion)
   Nitric oxide [extracellular space] ⇌ Nitric oxide [cytosol]

24. O2 transport  diffusion
   O2 [extracellular space] ⇌ O2 [cytosol]
   Genes: none (spontaneous)

25. Phosphate reversible transport via symport
   H+ [extracellular space] + Phosphate [extracellular space] ⇌ H+ [cytosol] + Phosphate [cytosol]
   Genes: WP_079215220.1

26. Pantothenate sodium symporter
   Sodium [extracellular space] + (R)-Pantothenate [extracellular space] ⇌ Sodium [cytosol] + (R)-Pantothenate [cytosol]
   Genes: WP_079217215.1

27. L proline reversible transport via proton symport
   H+ [extracellular space] + L-Proline [extracellular space] ⇌ H+ [cytosol] + L-Proline [cytosol]
   Genes: WP_079215068.1 or WP_079217790.1 or WP_079218503.1 or WP_079218973.1

28. Na+/Proline-L symporter
   Sodium [extracellular space] + L-Proline [extracellular space] → Sodium [cytosol] + L-Proline [cytosol]
   Genes: WP_079217790.1

29. Pyridoxine transport via diffusion
   Pyridoxine [extracellular space] ⇌ Pyridoxine [cytosol]

30. Pyruvate transport in via proton symport
   H+ [extracellular space] + Pyruvate [extracellular space] ⇌ H+ [cytosol] + Pyruvate [cytosol]
   Genes: WP_079217176.1

31. Spermidine transport out via proton antiport
   Spermidine [cytosol] + H+ [extracellular space] → H+ [cytosol] + Spermidine [extracellular space]
   Genes: WP_079218201.1

32. Succinate transport via proton symport (2 H)
   2 H+ [extracellular space] + Succinate [extracellular space] → 2 H+ [cytosol] + Succinate [cytosol]
   Genes: WP_079214751.1

33. Succinate transport via proton symport
   H+ [extracellular space] + Succinate [extracellular space] ⇌ H+ [cytosol] + Succinate [cytosol]
   Genes: WP_079216047.1 or WP_079216602.1

34. Xanthosine transport in via proton symport
   H+ [extracellular space] + Xanthosine [extracellular space] ⇌ H+ [cytosol] + Xanthosine [cytosol]

Genes: WP_079218973.1, WP_079216602.1, WP_079218819.1, WP_079214751.1, WP_079216217.1, WP_079214739.1, WP_079214915.1, WP_079218688.1, WP_079217176.1, WP_079215749.1, WP_079217301.1, WP_079215220.1, WP_079217215.1, WP_079215068.1, WP_079217790.1, WP_079218503.1, WP_079218201.1, WP_079216047.1